L-leucine biosynthesis in Bradyrhizobium niftali

Class: Amino-acid biosynthesis. Proteins placed by automatic annotation (unreviewed entries).

Sub-pathway: L-leucine from 3-methyl-2-oxobutanoate
Step 1 of 4: 2-isopropylmalate synthase (EC 2.3.3.13). Genes: leuA (E4K65_28465, A0A4Y9LKZ1)
  3-methyl-2-oxobutanoate + acetyl-CoA + H2O = (2S)-2-isopropylmalate + CoA + H(+) [RHEA:21524]
Step 2 of 4: 3-isopropylmalate dehydratase (EC 4.2.1.33). Genes: leuC (E4K65_43045, A0A4Y9L4Y9), leuD (E4K65_43005, A0A4Y9L801)
  (2R,3S)-3-isopropylmalate = (2S)-2-isopropylmalate [RHEA:32287]
Step 3 of 4: 3-isopropylmalate dehydrogenase (EC 1.1.1.85). Genes: leuB (E4K65_42955, A0A4Y9L7Z0)
  (2R,3S)-3-isopropylmalate + NAD(+) = 4-methyl-2-oxopentanoate + CO2 + NADH [RHEA:32271]
Step 4 of 4: branched-chain-amino-acid transaminase (EC 2.6.1.42). Genes: E4K65_25835 (A0A4Y9LMX3)
  L-leucine + 2-oxoglutarate = 4-methyl-2-oxopentanoate + L-glutamate [RHEA:18321]
  L-valine + 2-oxoglutarate = 3-methyl-2-oxobutanoate + L-glutamate [RHEA:24813]
  L-isoleucine + 2-oxoglutarate = (S)-3-methyl-2-oxopentanoate + L-glutamate [RHEA:24801]
